# Arginine and proline metabolism - Bacillus albus
KEGG pathway balu00330
Organism: Bacillus albus (Prokaryotes > Bacteria > Bacilli > Bacillus)
Projected from a reference pathway through KEGG orthologs, so not all of it need apply to this organism.
Class: Metabolism > Amino acid metabolism

[Polyamine biosynthesis, arginine => agmatine => putrescine => spermidine (module M00133, complete in this genome)]
1. L-Arginine => Agmatine. L-Arginine <=> Agmatine + CO2 (R00566, EC 4.1.1.19). Catalysed by arginine decarboxylase: speA (QRY64_22695).
2. Agmatine => Putrescine. Agmatine + H2O <=> Putrescine + Urea (R01157, EC 3.5.3.11). Catalysed by agmatinase: speB (QRY64_29630).
3. New starting compound: S-Adenosyl-L-methionine => S-Adenosylmethioninamine. S-Adenosyl-L-methionine + H+ <=> S-Adenosylmethioninamine + CO2 (R00178, EC 4.1.1.50). Catalysed by S-adenosylmethionine decarboxylase: speH1 (QRY64_25815), speD (QRY64_28785).
4. S-Adenosylmethioninamine + Putrescine => Spermidine. S-Adenosylmethioninamine + Putrescine <=> 5'-Methylthioadenosine + Spermidine (R01920, EC 2.5.1.16). Catalysed by spermidine synthase: QRY64_28780, speE (QRY64_29635).

[Proline metabolism (module M00972, complete in this genome)]
1. L-Ornithine <=> L-Glutamate 5-semialdehyde. L-Ornithine + 2-Oxoglutarate <=> L-Glutamate 5-semialdehyde + L-Glutamate (R00667, EC 2.6.1.13). Catalysed by ornithine--oxo-acid transaminase: rocD (QRY64_08250).
2. L-Glutamate 5-semialdehyde <=> (S)-1-Pyrroline-5-carboxylate. L-Glutamate 5-semialdehyde <=> (S)-1-Pyrroline-5-carboxylate + H2O (R03314). Non-enzymatic.
3. (S)-1-Pyrroline-5-carboxylate <=> L-Proline. L-Proline + NAD+ <=> (S)-1-Pyrroline-5-carboxylate + NADH + H+ (R01248, EC 1.5.1.2). Catalysed by pyrroline-5-carboxylate reductase: proC (QRY64_03450), proC (QRY64_17020), proC (QRY64_17850), proI (QRY64_23620). Alternatively: L-Proline + NADP+ <=> (S)-1-Pyrroline-5-carboxylate + NADPH + H+ (R01251, EC 1.5.1.2). Catalysed by pyrroline-5-carboxylate reductase: proC, proI.
4. L-Proline => (S)-1-Pyrroline-5-carboxylate. L-Proline + Quinone <=> (S)-1-Pyrroline-5-carboxylate + Hydroquinone (R01253, EC 1.5.5.2). Catalysed by proline dehydrogenase: QRY64_27960.

[Proline biosynthesis, glutamate => proline (module M00015, complete in this genome)]
1. L-Glutamate => L-Glutamyl 5-phosphate. ATP + L-Glutamate <=> ADP + L-Glutamyl 5-phosphate (R00239, EC 2.7.2.11). Catalysed by glutamate 5-kinase: proB (QRY64_17015).
2. L-Glutamyl 5-phosphate => L-Glutamate 5-semialdehyde. L-Glutamate 5-semialdehyde + Orthophosphate + NADP+ <=> L-Glutamyl 5-phosphate + NADPH + H+ (R03313, EC 1.2.1.41). Catalysed by glutamate-5-semialdehyde dehydrogenase: QRY64_17010.
3. L-Glutamate 5-semialdehyde <=> (S)-1-Pyrroline-5-carboxylate. L-Glutamate 5-semialdehyde <=> (S)-1-Pyrroline-5-carboxylate + H2O (R03314). Non-enzymatic.
4. (S)-1-Pyrroline-5-carboxylate <=> L-Proline. Reaction R01251 (proC, proI), as in step 3 of module M00972.

[GABA biosynthesis, eukaryotes, putrescine => GABA (module M00135, complete in this genome)]
1. Putrescine => N-Acetylputrescine. Reaction R01156. No gene is listed for this step.
2. N-Acetylputrescine => N4-Acetylaminobutanal. N-Acetylputrescine + H2O + Oxygen <=> N4-Acetylaminobutanal + Ammonia + Hydrogen peroxide (R04025, EC 1.4.3.4). Catalysed by monoamine oxidase: QRY64_11750, QRY64_12210.
3. N4-Acetylaminobutanal => 4-Acetamidobutanoate. N4-Acetylaminobutanal + NAD+ + H2O <=> 4-Acetamidobutanoate + NADH + H+ (R05050, EC 1.2.1.3). Catalysed by aldehyde dehydrogenase (NAD+): QRY64_08855, QRY64_16255, dhaS (QRY64_20385).
4. 4-Acetamidobutanoate => 4-Aminobutanoate. Reaction R01987. No gene is listed for this step.

[Further reactions]
  L-Glutamate 5-semialdehyde => L-Glutamate. L-Glutamate 5-semialdehyde + NADP+ + H2O <=> L-Glutamate + NADPH + H+ (R13148, EC 1.2.1.88). Catalysed by 1-pyrroline-5-carboxylate dehydrogenase: pruA (QRY64_04110).
  L-Arginine => L-Ornithine. L-Arginine + H2O <=> L-Ornithine + Urea (R00551, EC 3.5.3.1). Catalysed by arginase: rocF (QRY64_03290).
  N(omega)-Hydroxyarginine => Nitric oxide. 2 N(omega)-Hydroxyarginine + Reduced flavodoxin + 2 Oxygen <=> 2 L-Citrulline + 2 Nitric oxide + Oxidized flavodoxin + 2 H2O (R11713, EC 1.14.14.47). Catalysed by nitric-oxide synthase, bacterial: QRY64_29995.
  4-Guanidinobutanamide => 4-Guanidinobutanoate. 4-Guanidinobutanamide + H2O <=> 4-Guanidinobutanoate + Ammonia (R03180, EC 3.5.1.4). Catalysed by amidase: QRY64_12500.
  L-Arginine => N(omega)-Hydroxyarginine. 2 L-Arginine + 2 Reduced flavodoxin + 2 Oxygen <=> 2 N(omega)-Hydroxyarginine + 2 Oxidized flavodoxin + 2 H2O (R11712, EC 1.14.14.47). Catalysed by nitric-oxide synthase, bacterial: QRY64_29995.
  Agmatine => N-Carbamoylputrescine. Agmatine + H2O <=> N-Carbamoylputrescine + Ammonia (R01416, EC 3.5.3.12). Catalysed by agmatine deiminase: QRY64_20085, QRY64_20120.
  4-Aminobutyraldehyde => 4-Aminobutanoate. 4-Aminobutyraldehyde + NADP+ + H2O <=> 4-Aminobutanoate + NADPH + H+ (R01986, EC 1.2.1.3). Catalysed by aldehyde dehydrogenase (NAD+): QRY64_08855, QRY64_16255, dhaS.
  4-Aminobutyraldehyde => 4-Aminobutanoate. 4-Aminobutyraldehyde + NAD+ + H2O <=> 4-Aminobutanoate + NADH + H+ (R02549, EC 1.2.1.3). Catalysed by aldehyde dehydrogenase (NAD+): QRY64_08855, QRY64_16255, dhaS.
  Putrescine => N-Acetylputrescine. Acetyl-CoA + Putrescine <=> CoA + N-Acetylputrescine (R01154, EC 2.3.1.57). Catalysed by diamine N-acetyltransferase: QRY64_00840, QRY64_12230, QRY64_16135, speG (QRY64_28305).
  L-Glutamate 5-semialdehyde => L-Glutamate. L-Glutamate 5-semialdehyde + NAD+ + H2O <=> L-Glutamate + NADH + H+ (R00245, EC 1.2.1.88). Catalysed by 1-pyrroline-5-carboxylate dehydrogenase: pruA.
  (S)-1-Pyrroline-5-carboxylate => L-Glutamate. (S)-1-Pyrroline-5-carboxylate + NAD+ + 2 H2O <=> L-Glutamate + NADH + H+ (R00707, EC 1.2.1.88). Catalysed by 1-pyrroline-5-carboxylate dehydrogenase: pruA.
  L-Proline => Hydroxyproline. L-Proline + 2-Oxoglutarate + Oxygen <=> Hydroxyproline + Succinate + CO2 (R01252, EC 1.14.11.2). Catalysed by prolyl 4-hydroxylase: QRY64_24105.
  L-1-Pyrroline-3-hydroxy-5-carboxylate => Hydroxyproline. Hydroxyproline + NAD+ <=> L-1-Pyrroline-3-hydroxy-5-carboxylate + NADH + H+ (R03291, EC 1.5.1.2). Catalysed by pyrroline-5-carboxylate reductase: proC, proI.
  L-1-Pyrroline-3-hydroxy-5-carboxylate => Hydroxyproline. Hydroxyproline + NADP+ <=> L-1-Pyrroline-3-hydroxy-5-carboxylate + NADPH + H+ (R03293, EC 1.5.1.2). Catalysed by pyrroline-5-carboxylate reductase: proC, proI.
  L-4-Hydroxyglutamate semialdehyde => L-erythro-4-Hydroxyglutamate. L-erythro-4-Hydroxyglutamate + NADH + H+ <=> L-4-Hydroxyglutamate semialdehyde + NAD+ + H2O (R05051, EC 1.2.1.88). Catalysed by 1-pyrroline-5-carboxylate dehydrogenase: pruA.
  L-erythro-4-Hydroxyglutamate => (4R)-4-Hydroxy-2-oxoglutarate. L-erythro-4-Hydroxyglutamate + 2-Oxoglutarate <=> (4R)-4-Hydroxy-2-oxoglutarate + L-Glutamate (R05052, EC 2.6.1.1). Catalysed by aspartate aminotransferase: aspB (QRY64_10140).
  L-erythro-4-Hydroxyglutamate => (4R)-4-Hydroxy-2-oxoglutarate. D-Aspartate + (4R)-4-Hydroxy-2-oxoglutarate <=> Oxaloacetate + L-erythro-4-Hydroxyglutamate (R05053, EC 2.6.1.21). Catalysed by D-alanine transaminase: dat (QRY64_13570), QRY64_28885.
  L-1-Pyrroline-3-hydroxy-5-carboxylate => L-erythro-4-Hydroxyglutamate. L-1-Pyrroline-3-hydroxy-5-carboxylate + NAD+ + 2 H2O <=> L-erythro-4-Hydroxyglutamate + NADH + H+ (R04444, EC 1.2.1.88). Catalysed by 1-pyrroline-5-carboxylate dehydrogenase: pruA.
  L-1-Pyrroline-3-hydroxy-5-carboxylate => L-erythro-4-Hydroxyglutamate. L-1-Pyrroline-3-hydroxy-5-carboxylate + NADP+ + 2 H2O <=> L-erythro-4-Hydroxyglutamate + NADPH + H+ (R04445, EC 1.2.1.88). Catalysed by 1-pyrroline-5-carboxylate dehydrogenase: pruA.
  L-Proline <=> D-Proline (R01255, EC 5.1.1.4). Catalysed by proline racemase: QRY64_06885, QRY64_16270.
  Peptide => L-Proline. Peptide + H2O <=> L-Proline + Peptide (R00135, EC 3.4.11.5). Catalysed by proline iminopeptidase: QRY64_13380, QRY64_26275.

[Modules complete in this genome]
  Polyamine biosynthesis, arginine => agmatine => putrescine => spermidine (M00133)
  GABA biosynthesis, eukaryotes, putrescine => GABA (M00135)
  Proline biosynthesis, glutamate => proline (M00015)
  Proline degradation, proline => glutamate (M00970)
  Proline metabolism (M00972)
